MapMan bin: Protein biosynthesis > ribosome biogenesis > large ribosomal subunit (LSU) > LSU proteome > component RPL34
Species: Daucus carota
Database: MapMan bin assignment (PLAZA 5.0)
Identifier: 17.1.2.1.34
Parent bin: Protein biosynthesis > ribosome biogenesis > large ribosomal subunit (LSU) > LSU proteome

Genes assigned to this bin (4):
- DCAR_000896
- DCAR_011132
- DCAR_016548
- DCAR_021523
